# Nucleotide excision repair - Danio aesculapii (panther danio)
KEGG pathway daes03420
Organism: Danio aesculapii (panther danio) (Eukaryotes > Animals > Fishes > Cypriniformes)
Derived from the reference map by orthology, which does not show that the pathway is active here.
Only part of this genome's gene assignments is listed here.
Class: Genetic Information Processing > Replication and repair

Genes
* cdk7 (130228615): cyclin-dependent kinase 7 [K02202; EC 2.7.11.22, 2.7.11.23]
* pole (130228902): DNA polymerase epsilon subunit 1 [K02324; EC 2.7.7.7]
* pole3 (130229300): DNA polymerase epsilon subunit 3 [K02326; EC 2.7.7.7]
* pold1 (130220955): DNA polymerase delta subunit 1 [K02327; EC 2.7.7.7]
* pold2 (130233201): DNA polymerase delta subunit 2 [K02328]
* polr2a (130238925): DNA-directed RNA polymerase II subunit RPB1 [K03006; EC 2.7.7.6]
* polr2l (130232723): DNA-directed RNA polymerases I, II, and III subunit RPABC5 [K03007]
* polr2j (130229697): DNA-directed RNA polymerase II subunit RPB11 [K03008]
* polr2k (130246929): DNA-directed RNA polymerases I, II, and III subunit RPABC4 [K03009]
* polr2ea (130214498): DNA-directed RNA polymerases I, II, and III subunit RPABC1 [K03013]
* 130215561: DNA-directed RNA polymerases I, II, and III subunit RPABC1 [K03013]
* 130215874: DNA-directed RNA polymerases I, II, and III subunit RPABC1 [K03013]
* polr2f (130220810): DNA-directed RNA polymerases I, II, and III subunit RPABC2 [K03014]
* polr2h (130216024): DNA-directed RNA polymerases I, II, and III subunit RPABC3 [K03016]
* gtf2h1 (130219731): transcription initiation factor TFIIH subunit 1 [K03141]
* gtf2h2 (130229152): transcription initiation factor TFIIH subunit 2 [K03142]
* gtf2h4 (130247193): transcription initiation factor TFIIH subunit 4 [K03144]
* pold3 (130214780): DNA polymerase delta subunit 3 [K03504]
* pold4 (130227686): DNA polymerase delta subunit 4 [K03505]
* pole4 (130237777): DNA polymerase epsilon subunit 4 [K03506; EC 2.7.7.7]
* rbx1 (130218653): E3 ubiquitin-protein ligase RBX1 [K03868; EC 2.3.2.32]
* pcna (130236515): proliferating cell nuclear antigen [K04802]
* rpa1 (130242116): replication factor A1 [K07466]
* cul4a (130233931): cullin 4 [K10609]
* cul4b (130240456): cullin 4 [K10609]
* ddb1 (130235909): DNA damage-binding protein 1 [K10610]
* rpa3 (130246944): replication factor A3 [K10740]
* lig1 (130247243): DNA ligase 1 [K10747; EC 6.5.1.1, 6.5.1.6, 6.5.1.7]
* rfc1 (130230748): replication factor C subunit 1 [K10754]
* rfc2 (130214982): replication factor C subunit 2/4 [K10755]
* rfc4 (130237668): replication factor C subunit 2/4 [K10755]
* rfc5 (130228896): replication factor C subunit 3/5 [K10756]
* rfc3 (130236322): replication factor C subunit 3/5 [K10756]
* xpc (130233488): xeroderma pigmentosum group C-complementing protein [K10838]
* rad23b (130214606): UV excision repair protein RAD23 [K10839]
* rad23ab (130215988): UV excision repair protein RAD23 [K10839]
* rad23aa (130224903): UV excision repair protein RAD23 [K10839]
* ercc6 (130239356): DNA excision repair protein ERCC-6 [K10841]
* polr2m (130231985): DNA-directed RNA polymerase II subunit GRINL1A [K21987]
* uvssa (130241108): UV-stimulated scaffold protein A [K23720]
